MapMan bin: Protein translocation > mitochondrion > inner mitochondrion membrane TIM translocation system > component Pam18
Species: Oryza sativa Kitaake
Database: MapMan bin assignment (PLAZA 5.0)
Identifier: 23.2.3.2
Parent bin: Protein translocation > mitochondrion > inner mitochondrion membrane TIM translocation system

Genes assigned to this bin (3):
- OsKitaake01g040400
- OsKitaake03g358800
- OsKitaake07g060100
